Dimethylallyl diphosphate biosynthesis in Nocardiopsis mwathae

Class: Isoprenoid biosynthesis. Proteins placed by automatic annotation (unreviewed entries).

Sub-pathway: dimethylallyl diphosphate from (2E)-4-hydroxy-3-methylbutenyl diphosphate
Step 1 of 1: 4-hydroxy-3-methylbut-2-enyl diphosphate reductase (EC 1.17.7.4). Genes: ispH (HNR23_003502, A0A7W9YJQ3), ispH (HNR23_004854, A0A7W9YMN7), ispH (HNR23_004737, A0A7X0D7I6)
  isopentenyl diphosphate + 2 oxidized [2Fe-2S]-[ferredoxin] + H2O = (2E)-4-hydroxy-3-methylbut-2-enyl diphosphate + 2 reduced [2Fe-2S]-[ferredoxin] + 2 H(+) [RHEA:24488]
  dimethylallyl diphosphate + 2 oxidized [2Fe-2S]-[ferredoxin] + H2O = (2E)-4-hydroxy-3-methylbut-2-enyl diphosphate + 2 reduced [2Fe-2S]-[ferredoxin] + 2 H(+) [RHEA:24825]

Sub-pathway: dimethylallyl diphosphate from isopentenyl diphosphate
Step 1 of 1: isopentenyl-diphosphate Delta-isomerase (EC 5.3.3.2). Genes: idi (HNR23_004713, A0A7W9YM21)
  isopentenyl diphosphate = dimethylallyl diphosphate [RHEA:23284]
